Organism: Phyllostachys edulis
Source: MapMan bin assignment (PLAZA 5.0)

Genes assigned to this bin (2):
- PH02Gene04147
- PH02Gene39483

MapMan bin: RNA biosynthesis > RNA polymerase II-dependent transcription > transcription co-activation > MEDIATOR complex > head module > component MED22
Identifier: 15.3.4.4.1.8
Parent bin: RNA biosynthesis > RNA polymerase II-dependent transcription > transcription co-activation > MEDIATOR complex > head module
